GMP biosynthesis in Chryseobacterium oranimense

Class: Purine metabolism. Proteins placed by automatic annotation (unreviewed entries).

Sub-pathway: GMP from XMP (L-Gln route)
Step 1 of 1: GMP synthase (glutamine-hydrolyzing) (EC 6.3.5.2). Genes: guaA (SAMN05421866_3015, A0A1M5TK97)
  XMP + L-glutamine + ATP + H2O = GMP + L-glutamate + AMP + diphosphate + 2 H(+) [RHEA:11680]
